Fatty acid beta-oxidation in Marihabitans asiaticum

Class: Lipid metabolism. Proteins placed by automatic annotation (unreviewed entries).

Member: 3-hydroxyacyl-CoA dehydrogenase (EC 1.1.1.35). Genes: FB557_2734 (A0A560W6U6)
  a (3S)-3-hydroxyacyl-CoA + NAD(+) = a 3-oxoacyl-CoA + NADH + H(+) [RHEA:22432]
